MapMan bin: Redox homeostasis > ascorbate-based redox regulation > ascorbate metabolism > ascorbate transporter
Species: Brassica napus
Database: MapMan bin assignment (PLAZA 5.0)
Identifier: 10.5.6.3
Parent bin: Redox homeostasis > ascorbate-based redox regulation > ascorbate metabolism

Genes assigned to this bin (6):
A03p32210, A05p15740, A09p00520, C03p39250, C04p21160, C09p00340
